Organism: Utricularia gibba
Source: PlantRegMap
Method: promoter scan with the factor's binding motif, no further support

Genes with the motif in their promoter (345):
ctg12629.g26848, ctg12846.g26871, ctg16467.g27134, ctg17797.g27229, ctg18823.g27299, ctg19256.g27324, ctg21489.g27435, ctg22319.g27474, ctg30134.g27776, ctg34471.g27923, Scf00001.g177, Scf00002.g456, Scf00002.g460, Scf00002.g554, Scf00002.g560, Scf00004.g782, Scf00004.g796, Scf00004.g797, Scf00004.g823, Scf00006.g1077, Scf00006.g1094, Scf00006.g1180, Scf00007.g1279, Scf00009.g1520, Scf00010.g1637,
Scf00011.g1794, Scf00011.g1813, Scf00013.g2051, Scf00013.g2052, Scf00015.g2269, Scf00015.g2270, Scf00016.g2297, Scf00016.g2338, Scf00016.g2397, Scf00017.g2452, Scf00019.g2724, Scf00023.g3138, Scf00024.g3201, Scf00024.g3221, Scf00025.g3296, Scf00027.g3501, Scf00028.g3601, Scf00029.g3742, Scf00030.g3777, Scf00030.g3781, Scf00031.g3892, Scf00031.g3937, Scf00032.g3975, Scf00032.g3992, Scf00033.g4070,
Scf00034.g4107, Scf00034.g4149, Scf00034.g4172, Scf00035.g4249, Scf00035.g4266, Scf00036.g4289, Scf00037.g4380, Scf00037.g4422, Scf00037.g4437, Scf00038.g4456, Scf00038.g4532, Scf00040.g4629, Scf00040.g4647, Scf00040.g4680, Scf00040.g4692, Scf00049.g5355, Scf00049.g5379, Scf00051.g5498, Scf00055.g5828, Scf00056.g5900, Scf00056.g5901, Scf00056.g5927, Scf00058.g6025, Scf00058.g6068, Scf00060.g6165,
Scf00061.g6218, Scf00061.g6278, Scf00061.g6279, Scf00063.g6394, Scf00063.g6411, Scf00064.g6428, Scf00065.g6497, Scf00065.g6517, Scf00065.g6518, Scf00065.g6519, Scf00067.g6621, Scf00069.g6745, Scf00070.g6779, Scf00071.g6836, Scf00073.g6923, Scf00073.g6949, Scf00074.g6971, Scf00077.g7164, Scf00083.g7568, Scf00086.g7720, Scf00087.g7758, Scf00090.g7898, Scf00097.g8295, Scf00098.g8342, Scf00098.g8378,
Scf00100.g8472, Scf00102.g8546, Scf00102.g8564, Scf00102.g8595, Scf00105.g8713, Scf00109.g8912, Scf00114.g9168, Scf00119.g9415, Scf00123.g9600, Scf00129.g9857, Scf00130.g9876, Scf00131.g9928, Scf00131.g9929, Scf00131.g9957, Scf00136.g10133, Scf00137.g10169, Scf00138.g10199, Scf00141.g10316, Scf00149.g10596, Scf00149.g10598, Scf00149.g10600, Scf00150.g10651, Scf00150.g10653, Scf00153.g10763, Scf00154.g10779,
Scf00159.g11001, Scf00160.g11037, Scf00161.g11091, Scf00165.g11238, Scf00165.g11242, Scf00177.g11568, Scf00178.g11605, Scf00179.g11643, Scf00179.g11644, Scf00181.g11713, Scf00183.g11764, Scf00191.g12014, Scf00191.g12015, Scf00191.g12027, Scf00194.g12134, Scf00196.g12205, Scf00196.g12206, Scf00197.g12220, Scf00197.g12253, Scf00203.g12429, Scf00203.g12456, Scf00206.g12528, Scf00208.g12597, Scf00212.g12720, Scf00214.g12813,
Scf00217.g12909, Scf00218.g12917, Scf00220.g12975, Scf00223.g13070, Scf00225.g13108, Scf00226.g13143, Scf00226.g13155, Scf00227.g13176, Scf00229.g13245, Scf00239.g13538, Scf00241.g13568, Scf00242.g13593, Scf00245.g13665, Scf00248.g13733, Scf00250.g13772, Scf00251.g13800, Scf00254.g13879, Scf00255.g13913, Scf00255.g13924, Scf00256.g13942, Scf00256.g13943, Scf00257.g13960, Scf00260.g14015, Scf00261.g14052, Scf00270.g14268,
Scf00270.g14282, Scf00279.g14502, Scf00280.g14521, Scf00285.g14656, Scf00288.g14724, Scf00294.g14855, Scf00297.g14941, Scf00298.g14976, Scf00299.g14977, Scf00303.g15064, Scf00304.g15104, Scf00305.g15119, Scf00309.g15201, Scf00317.g15358, Scf00319.g15391, Scf00320.g15411, Scf00325.g15505, Scf00325.g15516, Scf00326.g15540, Scf00327.g15554, Scf00328.g15574, Scf00343.g15892, Scf00344.g15904, Scf00344.g15905, Scf00349.g16006,
Scf00352.g16077, Scf00352.g16090, Scf00355.g16160, Scf00359.g16227, Scf00366.g16348, Scf00368.g16388, Scf00368.g16389, Scf00371.g16438, Scf00371.g16447, Scf00374.g16499, Scf00374.g16506, Scf00378.g16576, Scf00393.g16860, Scf00397.g16946, Scf00397.g16947, Scf00403.g17065, Scf00403.g17071, Scf00403.g17073, Scf00417.g17314, Scf00421.g17386, Scf00426.g17470, Scf00433.g17586, Scf00433.g17605, Scf00435.g17639, Scf00436.g17644,
Scf00440.g17723, Scf00441.g17741, Scf00447.g17837, Scf00450.g17893, Scf00451.g17898, Scf00454.g17955, Scf00458.g18021, Scf00460.g18056, Scf00460.g18057, Scf00462.g18092, Scf00465.g18122, Scf00465.g18124, Scf00466.g18136, Scf00486.g18459, Scf00489.g18530, Scf00491.g18561, Scf00494.g18600, Scf00501.g18695, Scf00503.g18709, Scf00506.g18766, Scf00508.g18776, Scf00511.g18828, Scf00538.g19176, Scf00545.g19288, Scf00548.g19322,
Scf00548.g19324, Scf00553.g19370, Scf00555.g19401, Scf00565.g19519, Scf00577.g19696, Scf00577.g19697, Scf00581.g19735, Scf00586.g19794, Scf00588.g19811, Scf00588.g19812, Scf00600.g19943, Scf00606.g20021, Scf00606.g20022, Scf00619.g20132, Scf00625.g20197, Scf00630.g20254, Scf00631.g20262, Scf00640.g20355, Scf00642.g20389, Scf00646.g20417, Scf00662.g20595, Scf00666.g20632, Scf00694.g20881, Scf00715.g21084, Scf00723.g21153,
Scf00726.g21191, Scf00729.g21215, Scf00733.g21262, Scf00735.g21274, Scf00743.g21347, Scf00771.g21609, Scf00776.g21657, Scf00789.g21777, Scf00793.g21808, Scf00801.g21881, Scf00804.g21905, Scf00806.g21920, Scf00808.g21936, Scf00814.g21977, Scf00817.g21994, Scf00818.g22011, Scf00819.g22015, Scf00836.g22120, Scf00840.g22160, Scf00850.g22249, Scf00850.g22250, Scf00863.g22330, Scf00883.g22475, Scf00890.g22522, Scf00895.g22556,
Scf00896.g22569, Scf00903.g22620, Scf00909.g22653, Scf00918.g22716, Scf00939.g22835, Scf00939.g22836, Scf00944.g22862, Scf00957.g22955, Scf00975.g23057, Scf00982.g23102, Scf01027.g23346, Scf01035.g23388, Scf01050.g23471, Scf01133.g23861, Scf01134.g23866, Scf01173.g24045, Scf01195.g24118, Scf01220.g24207, Scf01232.g24250, Scf01233.g24253, Scf01235.g24259, Scf01237.g24265, Scf01397.g24706, Scf01409.g24740, Scf01414.g24754,
Scf01422.g24780, Scf01489.g24918, Scf01546.g25034, Scf01626.g25151, Scf01680.g25225, Scf01728.g25282, Scf01767.g25330, Scf01808.g25370, Scf01883.g25449, Scf01925.g25490, Scf01941.g25507, Scf01985.g25547, Scf02002.g25560, Scf02285.g25755, Scf02317.g25780, Scf02403.g25834, Scf02467.g25866, Scf02481.g25879, Scf03533.g26249, Scf04379.g26446

Regulon: Scf00698.g20921 targets
